# Glycosphingolipid biosynthesis - globo and isoglobo series - Coffea arabica (coffee)
KEGG pathway carb00603
Organism: Coffea arabica (coffee) (Eukaryotes > Plants > Eudicots > Madder family)
Genes are placed on KEGG's reference pathway by orthology. The organism may not use every step.
Only part of this genome's gene assignments is listed here.
Class: Metabolism > Glycan biosynthesis and metabolism

## Reactions
- Lactosylceramide => Globotriaosylceramide. UDP-D-galactose + Lactosylceramide <=> UDP + Globotriaosylceramide (R05960, EC 2.4.1.228). Catalysed by lactosylceramide 4-alpha-galactosyltransferase: 113716599, 113718844, 113725979, 113730941.
- Globotriaosylceramide => Lactosylceramide. H2O + Globotriaosylceramide <=> D-Galactose + Lactosylceramide (R05961, EC 3.2.1.22). Catalysed by alpha-galactosidase: 113725289.
- Globoside => Globotriaosylceramide. H2O + Globoside <=> N-Acetyl-D-galactosamine + Globotriaosylceramide (R05963, EC 3.2.1.52). Catalysed by hexosaminidase: 113725526.
- Globoside => IV4-alpha-Gal-Gb4Cer. UDP-D-galactose + Globoside <=> UDP + IV4-alpha-Gal-Gb4Cer (R11376, EC 2.4.1.228). Catalysed by lactosylceramide 4-alpha-galactosyltransferase: 113716599, 113718844, 113725979, 113730941.
- NORint => NOR2 antigen. UDP-D-galactose + NORint <=> UDP + NOR2 antigen (R11377, EC 2.4.1.228). Catalysed by lactosylceramide 4-alpha-galactosyltransferase: 113716599, 113718844, 113725979, 113730941.
